Organism: Panicum hallii
Source: MapMan bin assignment (PLAZA 5.0)

Genes assigned to this bin (1):
- Pahal.2G455100

MapMan bin: Carbohydrate metabolism > starch metabolism > degradation > hydrolysis and phosphorolysis > plastidial glucanotransferase (DPE1)
Identifier: 3.2.3.3.3
Parent bin: Carbohydrate metabolism > starch metabolism > degradation > hydrolysis and phosphorolysis
